# Cell cycle organisation > mitosis and meiosis > meiotic recombination > meiotic double strand break initiation > meiotic topoisomerase-VI complex > component b/MTOP6b

Organism: Brassica rapa
Source: MapMan bin assignment (PLAZA 5.0)

Genes assigned to this bin (1):
- BraA01t03060Z

Identifier: 13.3.5.2.1.2
Parent bin: Cell cycle organisation > mitosis and meiosis > meiotic recombination > meiotic double strand break initiation > meiotic topoisomerase-VI complex
